Pentose phosphate pathway in Humisphaera borealis M1803

Genome GCF_015169395.1 (Planctomycetota); 8 of 8 orthologous groups present.

- Zwf, Glucose-6-phosphate dehydrogenase (COG0364; EC 1.1.1.49): IPV69_RS12810 (WP_206295507.1, 520 aa)
  D-glucose 6-phosphate + NADP(+) = 6-phospho-D-glucono-1,5-lactone + NADPH + H(+)
- Pgl, 6-phosphogluconolactonase (COG0363; EC 3.1.1.31): IPV69_RS00470 (WP_206292944.1, 321 aa), IPV69_RS02420 (WP_206293323.1, 645 aa), IPV69_RS05465 (WP_206293907.1, 271 aa), IPV69_RS06660 (WP_206294142.1, 251 aa), IPV69_RS20400 (WP_206291567.1, 245 aa)
  6-phospho-D-glucono-1,5-lactone + H2O = 6-phospho-D-gluconate + H(+)
- Gnd, 6-phosphogluconate dehydrogenase (COG0362; EC 1.1.1.44): IPV69_RS06525 (WP_206294115.1, 484 aa)
  6-phospho-D-gluconate + NADP(+) = D-ribulose 5-phosphate + CO2 + NADPH
- Rpe, Ribulose-5-phosphate 3-epimerase (COG0036; EC 5.1.3.1): IPV69_RS11335 (WP_206295220.1, 225 aa)
  D-ribulose 5-phosphate = D-xylulose 5-phosphate
- RpiA, Ribose 5-phosphate isomerase A (COG0120; EC 5.3.1.6): IPV69_RS23090 (WP_206292088.1, 232 aa)
  aldehydo-D-ribose 5-phosphate = D-ribulose 5-phosphate
- RpiB, Ribose 5-phosphate isomerase B (COG0698; EC 5.3.1.6): IPV69_RS12170 (WP_206295384.1, 155 aa)
  aldehydo-D-ribose 5-phosphate = D-ribulose 5-phosphate
- TktA, Transketolase (COG0021; EC 2.2.1.1): IPV69_RS16805 (WP_206290833.1, 632 aa)
  D-sedoheptulose 7-phosphate + D-glyceraldehyde 3-phosphate = aldehydo-D-ribose 5-phosphate + D-xylulose 5-phosphate
- TalB, Transaldolase (COG0176; EC 2.2.1.2): IPV69_RS10365 (WP_206295039.1, 250 aa), IPV69_RS14415 (WP_206290385.1, 351 aa)
  D-sedoheptulose 7-phosphate + D-glyceraldehyde 3-phosphate = D-erythrose 4-phosphate + beta-D-fructose 6-phosphate
